One subsystem of EMBL GEMs Helicobacter bizzozeronii CIII 1, a genome-scale metabolic model of Helicobacter bizzozeronii CIII 1: 3 reactions and 1 gene.
The model file names no subsystems; reactions are grouped by the subsystem or pathway that their identifiers have in BiGG, VMH, KEGG or MetaCyc, so a group may be only a fragment of its pathway.

reaction | equation | compartment | EC | gene rule | PMID
Dihydroneopterin aldolase | Dihydroneopterin => Glycolaldehyde + 2 Amino 4 hydroxy 6 hydroxymethyl 7 8 dihydropteridine | cytosol | - | - | -
Dihydropteroate synthase | 4-Aminobenzoate + 2 Amino 4 hydroxy 6 hydroxymethyl 7 8 dihydropteridine => Dihydropteroate + H2O | cytosol | - | WP_013890775.1 | -
PABB | Chorismate + Ammonium => 4-amino-4-deoxychorismate + H2O | cytosol | 2.6.1.85 | - | -

Subsystem: Folate biosynthesis